Organism: Physcomitrella patens

Inferred computationally, by protein orthology, from the curated rice pathway; names of forms and residue numbers follow that pathway's proteins.

Steps:

Reaction 1: chorismate mutase
Inputs: CRSM [plastid stroma]
Outputs: prephenate [cytosol]
Catalyst: Homologues of chorismate mutase (LOC_OS02G08410.1) [cytosol], chorismate mutase activity (EC 5.4.99.5)
Where:
  CRSM = chorismic acid
  prephenate = prephenic acid
  Homologues of chorismate mutase (LOC_OS02G08410.1) = any of LOC112290792, LOC112280707

Genes (2): LOC112280707, LOC112290792

Name of the pathway: Phenylalanine biosynthesis I
Plant Reactome R-PPA-1119389; GO: obsolete L-phenylalanine biosynthetic process from chorismate via phenylpyruvate (GO:0033585)

Parent pathway: Amino acid biosynthesis